Sulfur metabolism in Methyloceanibacter superfactus R 67175
Subsystem of EMBL GEMs Methyloceanibacter superfactus R 67175, a genome-scale metabolic model of Methyloceanibacter superfactus R 67175. It holds 3 reactions and 2 genes.
The model file names no subsystems; reactions are grouped by the subsystem or pathway that their identifiers have in BiGG, VMH, KEGG or MetaCyc, so a group may be only a fragment of its pathway.

1. Adenosine 5'-phosphosulfate reductase; (APSR), EC 1.8.4.10
   Adenosine 5'-phosphosulfate + Reduced thioredoxin → AMP + 2 H+ + Sulfite + Oxidized thioredoxin  (cytosol)
   Genes: WP_069441064.1

2. FMNH2 dependent monooxygenase (FDMOtau)
   Reduced FMN + O2 + Taurine → Aminoacetaldehyde + FMN + H+ + H2O + Sulfite  (cytosol)

3. Aminoacetaldehyde oxidation (ALDD31)
   Aminoacetaldehyde + H2O + Nicotinamide adenine dinucleotide → Glycine + 2 H+ + Nicotinamide adenine dinucleotide - reduced  (cytosol)
   Genes: WP_069441043.1